Photosynthesis > photophosphorylation > photosystem II > assembly > psbA-translation activator (HCF173)
Selaginella moellendorffii, MapMan bin assignment (PLAZA 5.0)

Identifier: 1.1.1.3.19
Parent bin: Photosynthesis > photophosphorylation > photosystem II > assembly

Genes assigned to this bin (1):
- SMO337G0061
